Pyridoxal 5'-phosphate salvage pathway

Organism: Camelina sativa
Source: Plant Reactome R-CST-1119534; GO: pyridoxal 5'-phosphate salvage (GO:0009443)

Inferred computationally, by protein orthology, from the curated rice pathway; names of forms and residue numbers follow that pathway's proteins.

Parent pathway: Cofactor biosyntheses

Steps, following the curated links (steps without a link are placed after those that make their inputs):

Step 1. ATP+pyridoxamine->ADP+pyridoxamine 5'-phosphate
Inputs: ATP + PXA
Outputs: PXAP + ADP
Takes place in: cytosol
Enzyme or catalyst: Homologues of pyridoxal kinase (LOC_OS12G40830.1), pyridoxal kinase activity (EC 2.7.1.35)
Where:
  PXA = pyridoxamine
  PXAP = pyridoxamine 5'-phosphate
  Homologues of pyridoxal kinase (LOC_OS12G40830.1) = any of SOS4, Csa12g076340, Csa11g051700
Leads to: step 2

Step 2. Pyridoxamine-phosphate oxidase
Inputs: PXAP + H2O + O2
Outputs: H2O2 + NH3 + PXLP
Takes place in: cytosol
Enzyme or catalyst: pyridoxal 5'-phosphate synthase, pyridoxamine phosphate oxidase activity (EC 1.4.3.5)
Where:
  PXLP = pyridoxal 5'-phosphate(2-)
  pyridoxal 5'-phosphate synthase = any of Homologues of pyridoxamine 5'-phosphate oxidase family protein (LOC_OS03G02450.1), Homologues of pyridoxamine 5'-phosphate oxidase family protein (LOC_OS02G05500.1), Homologues of pyridoxamine 5'-phosphate oxidase family protein (LOC_OS10G23120.1)
  Homologues of pyridoxamine 5'-phosphate oxidase family protein (LOC_OS03G02450.1) = any of LOC104784650, LOC104783240, LOC104793636
  Homologues of pyridoxamine 5'-phosphate oxidase family protein (LOC_OS02G05500.1) = any of LOC104746532, LOC104766000, LOC104758467, LOC104786100, LOC104742670, LOC104778065
  Homologues of pyridoxamine 5'-phosphate oxidase family protein (LOC_OS10G23120.1) = any of LOC104760987, LOC104725505, LOC104724557

Step 3. pyridoxal 5'-phosphate synthase
Inputs: PDXP + O2
Outputs: H2O2 + PXLP
Takes place in: cytosol
Enzyme or catalyst: pyridoxal 5'-phosphate synthase, pyridoxamine phosphate oxidase activity (EC 1.4.3.5)
Where:
  PDXP = pyridoxine 5'-phosphate

Step 4. Pyridoxal kinase
Inputs: ATP + PXL
Outputs: ADP + PXLP
Takes place in: cytosol
Enzyme or catalyst: Homologues of pyridoxal kinase (LOC_OS12G40830.1), pyridoxal kinase activity (EC 2.7.1.35)
Where:
  PXL = pyridoxal

Genes (15): Csa11g051700, Csa12g076340, LOC104724557, LOC104725505, LOC104742670, LOC104746532, LOC104758467, LOC104760987, LOC104766000, LOC104778065, LOC104783240, LOC104784650, LOC104786100, LOC104793636, SOS4